Phosphatidylinositol phosphate biosynthesis in Streptomyces curacoi

Class: Phospholipid metabolism. Proteins placed by automatic annotation (unreviewed entries).

Member. Genes: AQI70_26600 (A0A124GXN2)
  a CDP-1,2-diacyl-sn-glycerol + 1D-myo-inositol 3-phosphate = a 1,2-diacyl-sn-glycero-3-phospho-(1D-myo-inositol-3-phosphate) + CMP + H(+) [RHEA:60504]
  1,2-di-(9Z-octadecenoyl)-sn-glycero-3-cytidine-5'-diphosphate + 1D-myo-inositol 3-phosphate = 1,2-di-(9Z-octadecenoyl)-sn-glycero-3-phospho-(1D-myo-inositol-3-phosphate) + CMP + H(+) [RHEA:61216]
